Organism: Pseudomonas cavernae. Proteins placed by automatic annotation (unreviewed entries).

Other members. Genes: lspA (D3880_19065, A0A385Z6A9)

Pathway: lipoprotein biosynthesis (signal peptide cleavage) (protein modification) in Pseudomonas cavernae.
